map04900 - Brettanomyces bruxellensis
KEGG pathway bbrx04900
Organism: Brettanomyces bruxellensis (Eukaryotes > Fungi > Ascomycetes > Pichiomycetes)
Projected from a reference pathway through KEGG orthologs, so not all of it need apply to this organism.

[Genes]
* BRETT_002944: uncharacterized protein [K01052; EC 3.1.1.13]
* BRETT_004784: uncharacterized protein [K01052; EC 3.1.1.13]
* BRETT_001781: uncharacterized protein [K01054; EC 3.1.1.23]
* FOL2 (BRETT_000844): GTP cyclohydrolase I [K01495; EC 3.5.4.16]
* BRETT_004929: uncharacterized protein [K03083; EC 2.7.11.26]
* SSA2 (BRETT_001492): Hsp70 chaperone [K03283]
* SSB1 (BRETT_003696): Heat shock protein ssb1 [K03283]
* HSA1 (BRETT_004201): Heat shock protein 70 1 [K03283]
* HSP90 (BRETT_003126): Heat shock protein 90 [K04079]
* BRETT_004280: uncharacterized protein [K04371; EC 2.7.11.24]
* BRETT_004733: uncharacterized protein [K04371; EC 2.7.11.24]
* BRETT_000115: uncharacterized protein [K04536]
* GPA2 (BRETT_002852): Guanine nucleotide-binding protein alpha-2 subunit [K04630]
* RPD3 (BRETT_003128): histone deacetylase [K06067; EC 3.5.1.98]
* BRETT_003354: uncharacterized protein [K07203; EC 2.7.11.1]
* TUB2 (BRETT_001796): Tubulin beta chain (Beta tubulin) [K07375]
* BRETT_001359: uncharacterized protein [K15156]
